Pathway: Chloroalkane and chloroalkene degradation - Renibacterium salmoninarum
KEGG pathway rsa00625
Organism: Renibacterium salmoninarum (Prokaryotes > Bacteria > Actinomycetota > Renibacterium)
Genes are placed on KEGG's reference pathway by orthology. The organism may not use every step.
Class: Metabolism > Xenobiotics biodegradation and metabolism

[Reactions]
- Chloroacetaldehyde => Chloroacetic acid. Chloroacetaldehyde + NAD+ + H2O <=> Chloroacetic acid + NADH + H+ (R05286, EC 1.2.1.3). Catalysed by aldehyde dehydrogenase (NAD+): RSal33209_3450.
- Chloroacetic acid => Glycolate. Chloroacetic acid + H2O <=> Glycolate + Hydrochloric acid (R05287, EC 3.8.1.3). Catalysed by haloacetate dehalogenase: RSal33209_1393.
- trans-3-Chloroallyl aldehyde => trans-3-Chloroacrylic acid. trans-3-Chloroallyl aldehyde + H2O <=> trans-3-Chloroacrylic acid + 2 H+ (R05237, EC 1.2.1.3). Catalysed by aldehyde dehydrogenase (NAD+): RSal33209_3450.
- cis-3-Chloroallyl aldehyde => cis-3-Chloroacrylic acid. cis-3-Chloroallyl aldehyde + H2O <=> cis-3-Chloroacrylic acid + 2 H+ (R05238, EC 1.2.1.3). Catalysed by aldehyde dehydrogenase (NAD+): RSal33209_3450.
